Organism: Hordeum vulgare
Source: MapMan bin assignment (PLAZA 5.0)

Component (2):
Horvu_MOREX_5H01G684900, Horvu_MOREX_5H01G678200

Component NUF2 (2):
Horvu_MOREX_6H01G141700, Horvu_MOREX_3H01G487200

Component SPC25 (2):
Horvu_MOREX_1H01G031500, Horvu_MOREX_3H01G711800

Component MUN/SPC24 (1):
Horvu_MOREX_2H01G466800

MapMan bin: Cell cycle organisation > mitosis and meiosis > chromosome segregation > kinetochore proteins > NDC80 outer kinetochore complex
Identifier: 13.3.2.3.2
Parent bin: Cell cycle organisation > mitosis and meiosis > chromosome segregation > kinetochore proteins
Child terms with annotated genes: Cell cycle organisation > mitosis and meiosis > chromosome segregation > kinetochore proteins > NDC80 outer kinetochore complex > component NDC80 (2); Cell cycle organisation > mitosis and meiosis > chromosome segregation > kinetochore proteins > NDC80 outer kinetochore complex > component NUF2 (2); Cell cycle organisation > mitosis and meiosis > chromosome segregation > kinetochore proteins > NDC80 outer kinetochore complex > component SPC25 (2); Cell cycle organisation > mitosis and meiosis > chromosome segregation > kinetochore proteins > NDC80 outer kinetochore complex > component MUN/SPC24 (1)
